Hydrogen sulfide biosynthesis in Alloprevotella rava F0323

Class: Sulfur metabolism. Proteins placed by automatic annotation (unreviewed entries).

Sub-pathway: sulfite from sulfate
Step 1 of 3: sulfate adenylyltransferase (EC 2.7.7.4). Genes: cysD (HMPREF9332_00868, G5GBB7), cysN (HMPREF9332_00872, G5GBC1)
  sulfate + ATP + H(+) = adenosine 5'-phosphosulfate + diphosphate [RHEA:18133]
Step 2 of 3: adenylyl-sulfate kinase (EC 2.7.1.25). Genes: cysC (HMPREF9332_00867, G5GBB6)
  adenosine 5'-phosphosulfate + ATP = 3'-phosphoadenylyl sulfate + ADP + H(+) [RHEA:24152]
